Organism: Galdieria sulphuraria
Source: MapMan bin assignment (Mercator4 X4, Ensembl Plants 39)

CAP-D2A component (1):
Gasu_48980

CAP-G component (1):
- Gasu_52440 (condensin complex subunit 3)

CAP-H component (1):
Gasu_22180

MapMan bin: Cell cycle > mitosis and meiosis > chromatin condensation > condensin I complex
Identifier: 13.3.1.2
Parent bin: Cell cycle > mitosis and meiosis > chromatin condensation
Child terms with annotated genes: Cell cycle > mitosis and meiosis > chromatin condensation > condensin I complex > CAP-D2A component (1); Cell cycle > mitosis and meiosis > chromatin condensation > condensin I complex > CAP-G component (1); Cell cycle > mitosis and meiosis > chromatin condensation > condensin I complex > CAP-H component (1)
